Organism: Nocardioides terrae. Proteins placed by automatic annotation (unreviewed entries).

Sub-pathway: GMP from XMP (L-Gln route)
Step 1 of 1: GMP synthase (glutamine-hydrolyzing) (EC 6.3.5.2). Genes: guaA (SAMN04487968_11060, A0A1I1LSS3)
  XMP + L-glutamine + ATP + H2O = GMP + L-glutamate + AMP + diphosphate + 2 H(+) [RHEA:11680]

Pathway: GMP biosynthesis (purine metabolism) in Nocardioides terrae.
